1-deoxy-D-xylulose 5-phosphate biosynthesis in Ktedonobacter racemifer DSM 44963

Class: Metabolic intermediate biosynthesis. Proteins placed by automatic annotation (unreviewed entries).

Sub-pathway: 1-deoxy-D-xylulose 5-phosphate from D-glyceraldehyde 3-phosphate and pyruvate
Step 1 of 1: 1-deoxy-D-xylulose-5-phosphate synthase (EC 2.2.1.7). Genes: dxs (Krac_7787, D6TL38)
  D-glyceraldehyde 3-phosphate + pyruvate + H(+) = 1-deoxy-D-xylulose 5-phosphate + CO2 [RHEA:12605]
